# Escherichia coli AR_0150

Carbohydrate-active enzymes of this genome, by CAZy family (locus or protein name [GenBank protein]).
Taxonomy ID: 562
Lineage: cellular organisms; Bacteria; Pseudomonadati; Pseudomonadota; Gammaproteobacteria; Enterobacterales; Enterobacteriaceae; Escherichia
Glycoside Hydrolases (GH) in 49 proteins; GlycosylTransferases (GT) in 46 proteins; Carbohydrate Esterases (CE) in 6 proteins; Carbohydrate-Binding Modules (CBM) in 9 proteins

GH1 (3): AM397_04390 [ARZ87142.1]; AM397_03350 [ARZ90802.1]; AM397_09375 [ARZ88043.1]
GH2 (3): AM397_15645 (LacZ) [ARZ89145.1]; AM397_05805 [ARZ87398.1]; AM397_22385 [ARZ90340.1]
GH3 (2): AM397_00405 [ARZ86419.1]; AM397_19675 [ARZ89873.1]
GH4 (2): AM397_23015 [ARZ90457.1]; AM397_11790 [ARZ88466.1]
GH8 (1): AM397_08255 (fragment) [ARZ87842.1]
GH13 (4): AM397_21060 [ARZ90106.1]; AM397_24055 [ARZ90651.1]; AM397_08490 [ARZ87885.1]; AM397_12465 [ARZ88589.1]
GH23 (4): AM397_02595 [ARZ86826.1]; AM397_13240 [ARZ88718.1]; AM397_04720 [ARZ87203.1]; AM397_20370 (EmtA) [ARZ89988.1]
GH23+CBM50+CBM50 (1): AM397_14405 [ARZ88932.1]
GH24 (2): AM397_19920 [ARZ89917.1]; AM397_14825 [ARZ89008.1]
GH25 (1): AM397_00245 [ARZ86390.1]
GH31 (2): AM397_08975 [ARZ87975.1]; AM397_10170 [ARZ88183.1]
GH32 (2): AM397_25450 [ARZ91062.1]; AM397_01610 [ARZ86644.1]
GH36 (1): AM397_25440 [ARZ91060.1]
GH37 (2): AM397_20390 (TreA) [ARZ89992.1]; AM397_08180 (TreF) [ARZ87830.1]
GH38 (1): AM397_17665 [ARZ89510.1]
GH63 (1): AM397_05825 [ARZ87402.1]
GH65 (1): AM397_21095 [ARZ90112.1]
GH73 (1): AM397_19540 [ARZ89847.1]
GH77 (1): AM397_07635 [ARZ87728.1]
GH102 (1): AM397_03840 [ARZ87047.1]
GH103 (1): AM397_03275 [ARZ86942.1]
GH104 (1): AM397_10470 [ARZ88238.1]
GH186 (2): AM397_19380 (MdoG) [ARZ90923.1]; AM397_21510 (MdoD) [ARZ90185.1]
GHnc (4): AM397_08485 [ARZ87884.1]; AM397_25860 [ARZ91145.1]; AM397_25510 [ARZ91068.1]; AM397_19625 [ARZ89863.1]
GT2 (8): AM397_08765 [ARZ87934.1]; AM397_00005 [ARZ90783.1]; AM397_15735 [ARZ89161.1]; AM397_19385 [ARZ89816.1]; AM397_24870 [ARZ90780.1]; AM397_01095 [ARZ86544.1]; AM397_08265 (BcsA) [ARZ87844.1]; AM397_19240 [ARZ89793.1]
GT4 (10): AM397_24875 [ARZ90781.1]; AM397_12745 [ARZ88638.1]; AM397_16785 [ARZ90907.1]; AM397_08800 [ARZ87941.1]; AM397_08840 [ARZ87949.1]; AM397_24810 [ARZ90978.1]; AM397_24805 [ARZ90771.1]; AM397_16770 [ARZ89351.1]; AM397_08825 [ARZ87946.1]; AM397_16790 [ARZ89354.1]
GT4+GT4+GT4 (1): AM397_24815 [ARZ90772.1]
GT5 (1): AM397_07695 [ARZ87739.1]
GT8 (3): AM397_08820 [ARZ87945.1]; AM397_08815 [ARZ87944.1]; AM397_08830 [ARZ87947.1]
GT9 (3): AM397_08790 [ARZ87939.1]; AM397_08845 [ARZ87950.1]; AM397_08785 [ARZ87938.1]
GT19 (1): AM397_14255 [ARZ88909.1]
GT20 (1): AM397_23885 [ARZ90622.1]
GT26 (1): AM397_09745 [ARZ88109.1]
GT28 (1): AM397_13765 [ARZ88815.1]
GT30 (1): AM397_08850 [ARZ87951.1]
GT35 (2): AM397_07690 [ARZ87738.1]; AM397_07640 [ARZ87729.1]
GT51 (4): AM397_07515 [ARZ87708.1]; AM397_14080 [ARZ88875.1]; AM397_06500 [ARZ87522.1]; AM397_02395 [ARZ86787.1]
GT56 (1): AM397_09735 [ARZ88107.1]
GT73 (1): AM397_08805 [ARZ87942.1]
GT83 (1): AM397_01110 [ARZ86547.1]
GT119 (2): AM397_17165 [ARZ89424.1]; AM397_13760 [ARZ88814.1]
GT120 (1): AM397_09740 [ARZ88108.1]
GT121 (1): AM397_08795 [ARZ87940.1]
GT124 (1): AM397_24880 [ARZ90782.1]
GTnc+GTnc (1): AM397_16800 [ARZ89356.1]
CE4+GH153 (1): AM397_19245 (PgaB) [ARZ89794.1]
CE8 (1): AM397_17890 [ARZ89545.1]
CE9 (2): AM397_06115 [ARZ87454.1]; AM397_17365 [ARZ89456.1]
CE11 (1): AM397_13795 [ARZ88821.1]
CEnc (1): AM397_12875 [ARZ88656.1]
CBM5+CBM5+CBM5+CBM5+CBM5+GH18 (1): AM397_07205 [ARZ87648.1]
CBM34+GH13 (1): AM397_15950 [ARZ89199.1]
CBM48+GH13 (2): AM397_07710 [ARZ87742.1]; AM397_07705 [ARZ87741.1]
CBM50 (4): AM397_04200 [ARZ87106.1]; AM397_03095 [ARZ86912.1]; AM397_03485 (NlpD) [ARZ86979.1]; AM397_23685 [ARZ90585.1]